# RNA processing > organelle machinery > pre-mRNA splicing > mitochondrial RNA splicing > splicing factor (MTL1)

Organism: Asparagus officinalis
Source: MapMan bin assignment (PLAZA 5.0)

Genes assigned to this bin (1):
- evm.TU.AsparagusV1_08.1071.V1.1

Identifier: 16.11.4.2.5
Parent bin: RNA processing > organelle machinery > pre-mRNA splicing > mitochondrial RNA splicing
